Heparin biosynthesis in Halcyon senegalensis

Class: Glycan metabolism. Proteins placed by automatic annotation (unreviewed entries).

Member: heparosan-N-sulfate-glucuronate 5-epimerase (EC 5.1.3.17). Genes: Glce (HALSEN_R13090, A0A851Z8P0)
  [heparosan-N-sulfate](n) = [heparan-N-sulfate](n) [RHEA:20197]
Member: [heparan sulfate]-glucosamine N-sulfotransferase (EC 2.8.2.8). Genes: Ndst1 (HALSEN_R02104, A0A851Z6T3)
  alpha-D-glucosaminyl-[heparan sulfate](n) + 3'-phosphoadenylyl sulfate = N-sulfo-alpha-D-glucosaminyl-[heparan sulfate](n) + adenosine 3',5'-bisphosphate + 2 H(+) [RHEA:21980]
Other members. Genes: Ndst2 (HALSEN_R04277, A0A851YB61), Ndst4 (HALSEN_R09958, A0A851Z3U6)
